L-cysteine biosynthesis in Echinostoma caproni

Class: Amino-acid biosynthesis. Proteins placed by automatic annotation (unreviewed entries).

Sub-pathway: L-cysteine from L-homocysteine and L-serine
Step 1 of 2: cystathionine beta-synthase (EC 4.2.1.22). Genes: ECPE_LOCUS7266 (A0A183AJY1)
  L-homocysteine + L-serine = L,L-cystathionine + H2O [RHEA:10112]

Not placed at a step:
Other members. Genes: ECPE_LOCUS438 (A0A183A0F3), ECPE_LOCUS11773 (A0A3P8GIY3)
